Guanine degradation in Planktothrix serta PCC 8927

Class: Purine metabolism. Proteins placed by automatic annotation (unreviewed entries).

Sub-pathway: xanthine from guanine
Step 1 of 1: guanine deaminase (EC 3.5.4.3). Genes: guaD (PL8927_760200, A0A7Z9BWT2)
  guanine + H2O + H(+) = xanthine + NH4(+) [RHEA:14665]
